MapMan bin: Photosynthesis > photophosphorylation > photosystem II > photosynthetic acclimation > non-photochemical quenching (NPQ) > qE/qZ-type quenching > regulatory protein (FLAP1)
Species: Zostera marina
Database: MapMan bin assignment (PLAZA 5.0)
Identifier: 1.1.1.5.3.1.4
Parent bin: Photosynthesis > photophosphorylation > photosystem II > photosynthetic acclimation > non-photochemical quenching (NPQ) > qE/qZ-type quenching

Genes assigned to this bin (1):
- Zosma03g05570
